Metabolic network bigg_iYL1228 of Klebsiella pneumoniae subsp. pneumoniae (strain ATCC 700721 / MGH 78578): one group of reactions.

- Adenosylhomocysteinase (AHCi): S-adenosyl-L-homocysteine + H2O <=> adenosine + L-homocysteine [cytoplasm]. Genes: KPN_02462

Group: Hydrolases: acting on carbon-sulfur bonds (EC 3.13)
